Transport in Dehalogenimonas alkenigignens IP3 3
Subsystem of EMBL GEMs Dehalogenimonas alkenigignens IP3 3, a genome-scale metabolic model of Dehalogenimonas alkenigignens IP3 3. It holds 36 reactions and 23 genes.
The model file names no subsystems; reactions are grouped by the subsystem or pathway that their identifiers have in BiGG, VMH, KEGG or MetaCyc, so a group may be only a fragment of its pathway.

- H+ [extracellular space] + 2-Phosphoglycolate [extracellular space] ⇌ 2-Phosphoglycolate [cytosol] + H+ [cytosol]. 2 Phosphoglycolate transport inout via proton symport, no gene assigned.
- 4-Aminobenzoate [extracellular space] ⇌ 4-Aminobenzoate [cytosol]. 4 aminobenzoate extracellular to cytosol, no gene assigned.
- L-Asparagine [extracellular space] + H+ [extracellular space] ⇌ L-Asparagine [cytosol] + H+ [cytosol]. L asparagine reversible transport via proton symport, no gene assigned.
- R R 2 3 Butanediol [cytosol] ⇌ R R 2 3 Butanediol [extracellular space]. R R  butanediol transport, no gene assigned.
- ATP [cytosol] + Calcium [cytosol] + H2O [cytosol] → ADP [cytosol] + H+ [cytosol] + Phosphate [cytosol] + Calcium [extracellular space]. Calcium efflux  via ABC system (EC 3.6.3, 3.6.3.8), encoded by WP_058437715.1.
- H+ [cytosol] + 2 Chloride [extracellular space] ⇌ 2 Chloride [cytosol] + H+ [extracellular space]. Chloride transport via proton antiport (2:1) (periplasm), no gene assigned.
- Co2+ [cytosol] ⇌ Co2+ [extracellular space]. Cobalt (Co+2) transport via diffusion (extracellular to cytoplasm), encoded by WP_058439736.1.
- ATP [cytosol] + Cu2+ [cytosol] + H2O [cytosol] → ADP [cytosol] + H+ [cytosol] + Phosphate [cytosol] + Cu2+ [extracellular space]. Copper export via ATPase (EC 3.6.3.4), encoded by WP_058437895.1 or WP_058437897.1.
- H+ [extracellular space] + Diacetyl [cytosol] → H+ [cytosol] + Diacetyl [extracellular space]. Diacetyl transport out via proton antiport, no gene assigned.
- Dodecanoate (n-C12:0) [periplasm] + H+ [periplasm] → Dodecanoate (n-C12:0) [cytosol] + H+ [cytosol]. Dodecanoate transport via proton symport, no gene assigned.
- ATP [cytosol] + H2O [cytosol] + Cys-Gly [extracellular space] → ADP [cytosol] + Cys-Gly [cytosol] + H+ [cytosol] + Phosphate [cytosol]. Dipeptide transport via ABC system  cgly, encoded by WP_058437624.1 and WP_058439335.1 and WP_058439336.1 and WP_058439586.1.
- 2 Phosphate [cytosol] + D-Fructose 6-phosphate [extracellular space] → D-Fructose 6-phosphate [cytosol] + 2 Phosphate [extracellular space]. Fructose 6 phosphate transport via phosphate antiport, no gene assigned.
- ATP [cytosol] + H2O [cytosol] + Fe2+ [extracellular space] → ADP [cytosol] + Fe2+ [cytosol] + H+ [cytosol] + Phosphate [cytosol]. Iron (II) transport via ABC system, encoded by WP_058438397.1.
- Phosphoenolpyruvate [cytosol] + Galactitol [extracellular space] → Galactitol 1-phosphate [cytosol] + Pyruvate [cytosol]. Galactitol transport via PEP:Pyr PTS, no gene assigned.
- ATP [cytosol] + H2O [cytosol] + L-Glutamine [extracellular space] → ADP [cytosol] + L-Glutamine [cytosol] + H+ [cytosol] + Phosphate [cytosol]. L-glutamine transport via ABC system (EC 3.6.3.21), encoded by WP_058437863.1 and WP_058439120.1 and WP_058439121.1.
- ATP [cytosol] + H2O [cytosol] + L-Glutamate [extracellular space] → ADP [cytosol] + L-Glutamate [cytosol] + H+ [cytosol] + Phosphate [cytosol]. L-glutamate transport via ABC system (EC 3.6.3.21), encoded by WP_058439121.1 and WP_058439509.1.
- H+ [periplasm] + Hexadecanoate (n-C16:0) [periplasm] → H+ [cytosol] + Hexadecanoate (n-C16:0) [cytosol]. Hexadecanoate transport via proton symport, encoded by WP_058439803.1.
- H+ [extracellular space] + 4-Hydroxyphenylacetate [extracellular space] ⇌ H+ [cytosol] + 4-Hydroxyphenylacetate [cytosol]. Ydroxyphenylacetate transport in via proton symporter, no gene assigned.
- Indole 3 acetaldehyde [cytosol] ⇌ Indole 3 acetaldehyde [extracellular space]. Indoleacetaldehyde transport  extracellular, no gene assigned.
- H+ [extracellular space] + Myo-Inositol [extracellular space] ⇌ H+ [cytosol] + Myo-Inositol [cytosol]. Inositol transport in via proton symport, no gene assigned.
- ATP [cytosol] + H2O [cytosol] + Maltose [extracellular space] → ADP [cytosol] + H+ [cytosol] + Maltose [cytosol] + Phosphate [cytosol]. Maltose transport via ABC system (EC 3.6.3.19), no gene assigned.
- Magnesium [extracellular space] → Magnesium [cytosol]. Magnesium transport in/out via permease (no H+), encoded by WP_058438983.1 or WP_058439736.1.
- H+ [extracellular space] + Mn2+ [extracellular space] → H+ [cytosol] + Mn2+ [cytosol]. Manganese transport in via proton symport, no gene assigned.
- ATP [cytosol] + H2O [cytosol] + Molybdate [extracellular space] → ADP [cytosol] + H+ [cytosol] + Molybdate [cytosol] + Phosphate [cytosol]. Molybdate transport via ABC system (EC 3.6.3.29), no gene assigned.
- ATP [cytosol] + H2O [cytosol] + Methanesulfonate [extracellular space] → ADP [cytosol] + H+ [cytosol] + Methanesulfonate [cytosol] + Phosphate [cytosol]. Methanesulfonate transport via ABC system, encoded by WP_058437886.1 and WP_058437887.1 and WP_058437889.1.
- H+ [periplasm] + Octadecanoate (n-C18:0) [periplasm] → H+ [cytosol] + Octadecanoate (n-C18:0) [cytosol]. Octadecanoate transport via proton symport, no gene assigned.
- H+ [periplasm] + Octadecenoate (n-C18:1) [periplasm] → H+ [cytosol] + Octadecenoate (n-C18:1) [cytosol]. Octadecenoate transport via proton symport, no gene assigned.
- H+ [extracellular space] + Phenylacetic acid [extracellular space] ⇌ H+ [cytosol] + Phenylacetic acid [cytosol]. PACt2r, no gene assigned.
- Phthiocerol dimycocerosate A (Mtb) [cytosol] → Phthiocerol dimycocerosate A (Mtb) [extracellular space]. Pdima translocase, no gene assigned.
- ATP [cytosol] + H2O [cytosol] + Phosphate [extracellular space] → ADP [cytosol] + H+ [cytosol] + 2 Phosphate [cytosol]. Phosphate transport via ABC system (EC 3.6.3.27), encoded by WP_083496336.1 or (WP_058438768.1 and WP_058438772.1 and WP_083496336.1 and WP_083496451.1).
- 3 Sodium [extracellular space] + Phosphate [extracellular space] → 3 Sodium [cytosol] + Phosphate [cytosol]. Phosphate transport in/out via three Na+ symporter, no gene assigned.
- H+ [extracellular space] + Raffinose [extracellular space] → H+ [cytosol] + Raffinose [cytosol]. Raffinose transport in via proton symport, no gene assigned.
- Sulfur [extracellular space] ⇌ Sulfur [cytosol]. Sulfur diffusion, spontaneous (no gene).
- H+ [periplasm] + Tetradecanoate (n-C14:0) [periplasm] → H+ [cytosol] + Tetradecanoate (n-C14:0) [cytosol]. Tetradecanoate transport via proton symport, no gene assigned.
- Citrate [extracellular space] + H+ [extracellular space] + Zinc [extracellular space] → Citrate [cytosol] + H+ [cytosol] + Zinc [cytosol]. Citrate transport in via Zn complex, no gene assigned.
- Zinc [cytosol] + H+ [extracellular space] + Potassium [extracellular space] → H+ [cytosol] + Potassium [cytosol] + Zinc [extracellular space]. Zinc transport out via antiport, encoded by WP_058440019.1.

Genes: WP_058437715.1, WP_058439736.1, WP_058437895.1, WP_058437897.1, WP_058437624.1, WP_058439335.1, WP_058439336.1, WP_058439586.1, WP_058438397.1, WP_058437863.1, WP_058439120.1, WP_058439121.1, WP_058439509.1, WP_058439803.1, WP_058438983.1, WP_058437886.1, WP_058437887.1, WP_058437889.1, WP_083496336.1, WP_058438768.1, WP_058438772.1, WP_083496451.1, WP_058440019.1